One subsystem of AGORA2 Roseburia intestinalis ERR2230070, a genome-scale metabolic model of Roseburia intestinalis ERR2230070, version 2.01: 14 reactions and 18 genes.

- butanol + NAD+ ⇌ Butanal + H+ + NADH in the cytosol. alcohol dehydrogenase (butanol) (EC 1.1.1.-), encoded by unknown gene and ERR2230070.contigs.RAST.CDS.1648. MetaNetX MNXR15352.
- H2O + (R)-S-lactoylglutathionate(1-) → Reduced glutathione + H+ + D-lactate in the cytosol. Hydroxyacylglutathione Hydrolase (EC 3.1.2.6), encoded by ERR2230070.contigs.RAST.CDS.2609. Rhea 25248; KEGG R01736; MetaNetX MNXR100353.
- D-lactate + NAD+ ⇌ H+ + NADH + Pyruvate in the cytosol. D-Lactate Dehydrogenase (EC 1.1.1.28), no gene assigned. Rhea 16372; KEGG R00704; MetaNetX MNXR101037.
- CoA + Pyruvate → Acetyl-CoA + Formate in the cytosol. pyruvate formate lyase (EC 2.3.1.54), encoded by ERR2230070.contigs.RAST.CDS.3837 or ERR2230070.contigs.RAST.CDS.3838. MetaNetX MNXR4175.
- Acetyl-CoA + Carboxybiotin-carboxyl-carrier protein → Holocarboxylase (biotin covalent bound to Lys residue of apoC) + Malonyl-CoA in the cytosol. Acetyl-CoA:carbon-dioxide ligase (ADP-forming) (EC 6.4.1.2), encoded by (ERR2230070.contigs.RAST.CDS.2902 or ERR2230070.contigs.RAST.CDS.3203) and (ERR2230070.contigs.RAST.CDS.3203 or ERR2230070.contigs.RAST.CDS.2902). MetaNetX MNXR48676.
- Acetyl-CoA + CO2 + Reduced ferredoxin ⇌ CoA + Oxidized ferredoxin + H+ + Pyruvate in the cytosol. Pyruvate-flavodoxin oxidoreductase (EC 1.2.7.-) (EC 1.2.7.1), encoded by ERR2230070.contigs.RAST.CDS.1351 or ERR2230070.contigs.RAST.CDS.1352 or ERR2230070.contigs.RAST.CDS.1352 or ERR2230070.contigs.RAST.CDS.1351 or ERR2230070.contigs.RAST.CDS.1616. MetaNetX MNXR84837.
- Acetyl-CoA + phosphate ⇌ Acetyl phosphate + CoA in the cytosol. phosphotransacetylase (EC 2.3.1.8), encoded by ERR2230070.contigs.RAST.CDS.1292. MetaNetX MNXR4502.
- Acetate + ATP ⇌ Acetyl phosphate + ADP in the cytosol. acetate kinase (EC 2.7.2.1), encoded by ERR2230070.contigs.RAST.CDS.2543. MetaNetX MNXR390.
- Acetyl phosphate + H2O → Acetate + H+ + phosphate in the cytosol. acylphosphatase (2) (EC 3.6.1.7), encoded by ERR2230070.contigs.RAST.CDS.1273. MetaNetX MNXR461.
- 2 Ferricytochrome c + L-lactate → 2 Ferrocytochrome C + 2 H+ + Pyruvate in the cytosol. L-Lactate dehydrogenase, irreversible, encoded by ERR2230070.contigs.RAST.CDS.1171 or ERR2230070.contigs.RAST.CDS.2898.
- L-lactate + Ubiquinone-8 → Pyruvate + Ubiquinol-8 in the cytosol. L-Lactate dehydrogenase (ubiquinone) (EC 1.1.2.3), encoded by ERR2230070.contigs.RAST.CDS.2898 or ERR2230070.contigs.RAST.CDS.1171. MetaNetX MNXR55668.
- L-lactate + Menaquinone 8 → Menaquinol 8 + Pyruvate in the cytosol. L-Lactate dehydrogenase (menaquinone) (EC 1.1.2.3), encoded by ERR2230070.contigs.RAST.CDS.1171 or ERR2230070.contigs.RAST.CDS.2898. MetaNetX MNXR69304.
- L-malate + NADP+ → CO2 + NADPH + Pyruvate in the cytosol. Malic Enzyme (NADP) (EC 1.1.1.40), encoded by ERR2230070.contigs.RAST.CDS.2440. Rhea 18256; KEGG R00216; MetaNetX MNXR101443.
- Dihydroxyacetone phosphate → methylglyoxal + phosphate in the cytosol. Methylglyoxal Synthase (EC 4.2.3.3), encoded by ERR2230070.contigs.RAST.CDS.3564 or ERR2230070.contigs.RAST.CDS.1257 or ERR2230070.contigs.RAST.CDS.3325. Rhea 17940; KEGG R01016; MetaNetX MNXR101551.

Genes: ERR2230070.contigs.RAST.CDS.2902, ERR2230070.contigs.RAST.CDS.3203, ERR2230070.contigs.RAST.CDS.2543, ERR2230070.contigs.RAST.CDS.1273, ERR2230070.contigs.RAST.CDS.1648, ERR2230070.contigs.RAST.CDS.2609, ERR2230070.contigs.RAST.CDS.1171, ERR2230070.contigs.RAST.CDS.2898, ERR2230070.contigs.RAST.CDS.2440, ERR2230070.contigs.RAST.CDS.3564, ERR2230070.contigs.RAST.CDS.1257, ERR2230070.contigs.RAST.CDS.3325, ERR2230070.contigs.RAST.CDS.3837, ERR2230070.contigs.RAST.CDS.3838, ERR2230070.contigs.RAST.CDS.1351, ERR2230070.contigs.RAST.CDS.1352, ERR2230070.contigs.RAST.CDS.1616, ERR2230070.contigs.RAST.CDS.1292

Subsystem: Pyruvate metabolism